LPS core biosynthesis in Rickettsia africae ESF-5

Class: Bacterial outer membrane biogenesis. Proteins placed by automatic annotation (unreviewed entries).

Member: lipid IVA 3-deoxy-D-manno-octulosonic acid transferase (EC 2.4.99.12). Genes: kdtA (RAF_ORF0110, C3PMC5)
  lipid IVA (E. coli) + CMP-3-deoxy-beta-D-manno-octulosonate = alpha-Kdo-(2->6)-lipid IVA (E. coli) + CMP + H(+) [RHEA:28066]
